Clusters of the STRING functional association network
Organism: Bacillus mycoides

Mixed, incl. Aminopeptidase, and DNA-methyltransferase activity: ARJ20141.1, ARJ20649.1, ARJ20650.1, ARJ20651.1, ARJ20652.1, ARJ20653.1, ARJ22651.1, ARJ22652.1, ARJ22653.1, ARJ22654.1, ARJ22655.1
Mixed, incl. Peptidase M29, and DNA-methyltransferase activity: ARJ20141.1, ARJ20649.1, ARJ20650.1, ARJ20651.1, ARJ20652.1, ARJ20653.1
Mixed, incl. Antibiotic biosynthesis monooxygenase domain, and Nitroreductase: ARJ22651.1, ARJ22652.1, ARJ22653.1, ARJ22654.1, ARJ22655.1
Mostly uncharacterized, incl. Collagenase, and Chitin-binding domain type 3: ARJ20302.1, ARJ20727.1, ARJ20743.1, ARJ21187.1, ARJ21453.1, ARJ21454.1, ARJ21455.1, ARJ21456.1, ARJ21651.1, ARJ21912.1, ARJ21913.1, ARJ22061.1, B7492_12885, ARJ22079.1, ARJ22207.1, ARJ22212.1, araC, ARJ22267.1, ARJ22268.1, B7492_14540, B7492_14685, ARJ22431.1, B7492_15255, ARJ22502.1, B7492_15325, B7492_16965, ARJ22788.1, B7492_17295, ARJ22838.1, ARJ23104.1, ARJ24233.1, ARJ24327.1, ARJ24328.1, ARJ24329.1, ARJ24330.1, ARJ24331.1, ARJ24332.1, ARJ24333.1, ARJ24334.1, alv
Mostly uncharacterized, incl. Collagenase, and Chitin-binding domain type 3: ARJ20302.1, ARJ20727.1, ARJ20743.1, ARJ21187.1, ARJ21453.1, ARJ21454.1, ARJ21455.1, ARJ21456.1, ARJ21651.1, ARJ21912.1, ARJ21913.1, ARJ22061.1, ARJ22207.1, ARJ22212.1, araC, ARJ22267.1, ARJ22268.1, B7492_14540, ARJ22431.1, B7492_15255, ARJ22502.1, B7492_15325, B7492_16965, ARJ22788.1, B7492_17295, ARJ22838.1, ARJ23104.1, ARJ24233.1, ARJ24334.1, alv
Mostly uncharacterized, incl. Collagenase, and Chitin-binding domain type 3: ARJ20302.1, ARJ20727.1, ARJ20743.1, ARJ21187.1, ARJ21651.1, ARJ21912.1, ARJ21913.1, ARJ22061.1, ARJ22207.1, ARJ22212.1, araC, ARJ22267.1, ARJ22268.1, B7492_14540, ARJ22431.1, B7492_15255, ARJ22502.1, B7492_15325, B7492_16965, ARJ22788.1, ARJ23104.1, ARJ24233.1, ARJ24334.1, alv
Mixed, incl. Collagenase, and Chitin-binding domain type 3: ARJ20302.1, ARJ21651.1, ARJ21912.1, ARJ21913.1, ARJ22207.1, ARJ22212.1, ARJ22267.1, ARJ22268.1, ARJ22431.1, ARJ22502.1, B7492_15325, B7492_16965, ARJ22788.1, ARJ23104.1, ARJ24233.1, ARJ24334.1, alv
Mixed, incl. Collagenase, and Chitin-binding domain type 3: ARJ20302.1, ARJ21651.1, ARJ22207.1, ARJ22212.1, ARJ22267.1, ARJ22268.1, ARJ22431.1, ARJ22502.1, B7492_15325, ARJ23104.1, ARJ24233.1, alv
Mixed, incl. Collagenase, and Alcohol binding: ARJ21651.1, ARJ22267.1, ARJ22268.1, ARJ22431.1, ARJ23104.1, alv
Mixed, incl. Collagenase, and DNA primase activity: ARJ20302.1, ARJ22207.1, ARJ22212.1, ARJ22502.1, B7492_15325, ARJ24233.1
Mixed, incl. Protein of unknown function (DUF418), and CAAX-box protein processing: ARJ21912.1, ARJ21913.1, B7492_16965, ARJ22788.1, ARJ24334.1
Mixed, incl. Aspartate racemase, and Methyltransferase domain: ARJ24327.1, ARJ24328.1, ARJ24329.1, ARJ24330.1, ARJ24331.1, ARJ24332.1, ARJ24333.1
Mixed, incl. Collagen triple helix repeat (20 copies), and Domain of unknown function DUF11: ARJ20339.1, ARJ25061.1, ARJ20643.1, ARJ20644.1, ARJ20645.1, ARJ20646.1, bclA, ARJ25083.1, ARJ21330.1, ARJ21331.1, ARJ21885.1, ARJ22122.1, ARJ25123.1, ARJ22124.1, B7492_16680, ARJ22738.1, ARJ22739.1, ARJ22740.1, ARJ22741.1, ARJ25151.1, ARJ22808.1, ARJ22903.1, ARJ23074.1, ARJ23121.1, ARJ23179.1, ARJ23254.1, ARJ23274.1, ARJ23292.1, ARJ24098.1
Mixed, incl. Domain of unknown function DUF11, and MBOAT, membrane-bound O-acyltransferase family: ARJ20643.1, ARJ20644.1, ARJ20645.1, ARJ20646.1, ARJ21330.1, ARJ21331.1, B7492_16680, ARJ22738.1, ARJ22739.1, ARJ22740.1, ARJ22741.1, ARJ25151.1, ARJ22808.1, ARJ23121.1, ARJ23292.1
Mixed, incl. MBOAT, membrane-bound O-acyltransferase family, and GDSL-like Lipase/Acylhydrolase family: ARJ20643.1, ARJ20644.1, B7492_16680, ARJ22738.1, ARJ22739.1, ARJ22740.1, ARJ22741.1
Mixed, incl. Pseudouridine synthase, RsuA/RluB/E/F, and Chromosome partition: rluB, cmk, engA, ARJ21318.1, ARJ22055.1, smc, typA, scpB, scpA, ARJ24120.1, ARJ24284.1, ARJ24285.1
Domain of unknown function DUF11, and Ferric-uptake regulator: ARJ21330.1, ARJ21331.1, ARJ25151.1, ARJ22808.1, ARJ23121.1
Collagen triple helix repeat (20 copies), and Tetratricopeptide repeat: bclA, ARJ25083.1, ARJ21885.1, ARJ22122.1, ARJ25123.1, ARJ22124.1, ARJ22903.1, ARJ23074.1, ARJ23179.1, ARJ23274.1, ARJ24098.1
Collagen triple helix repeat (20 copies), and Tetratricopeptide repeat: bclA, ARJ25083.1, ARJ21885.1, ARJ22122.1, ARJ25123.1, ARJ22124.1
Mixed, incl. Chromosome partition, and AAA domain: rluB, cmk, engA, smc, scpB, scpA
Mixed, incl. Spore germination protein gerPA/gerPF, and Extracellular space: ARJ24305.1, ARJ24306.1, ARJ24307.1, ARJ24308.1, ARJ24310.1
Mixed, incl. Extracellular region, and Antibiotic metabolic process: ARJ20185.1, chiA1, npr, ARJ20410.1, plc, sph, ARJ20418.1, ARJ20419.1, blaZ, B7492_05600, ARJ20732.1, ina, ARJ21107.1, ARJ21108.1, ARJ21214.1, ARJ21317.1, Vgb, ARJ21792.1, ARJ21914.1, blaCI, ARJ22213.1, ARJ22260.1, ARJ22261.1, B7492_14010, BlaZ, ARJ22287.1, ARJ22327.1, ARJ22349.1, ARJ25137.1, ARJ22432.1, ARJ22433.1, cbp, ARJ22491.1, B7492_15635, B7492_15890, ARJ22675.1, ARJ22676.1, ARJ22677.1, ARJ22678.1, ARJ22679.1, ARJ22680.1, ARJ22711.1, ARJ22807.1, B7492_17670, ARJ22990.1, B7492_19785, ARJ23330.1, ARJ23331.1, ARJ23332.1, ARJ23525.1, ARJ23934.1, nprB, ARJ24652.1, ARJ24915.1, ARJ24916.1, ARJ24917.1, ARJ25232.1, pepF-3
Mixed, incl. Penicillin and cephalosporin biosynthesis, and Protein of unknown function (DUF418): chiA1, sph, ARJ20418.1, ARJ20419.1, blaZ, ARJ21107.1, ARJ21108.1, ARJ21317.1, Vgb, blaCI, ARJ22260.1, ARJ22261.1, BlaZ, ARJ22327.1, cbp, ARJ22491.1, B7492_15635, B7492_15890, ARJ22675.1, ARJ22676.1, ARJ22677.1, ARJ22678.1, ARJ22679.1, ARJ22680.1, ARJ22711.1, ARJ22807.1, B7492_17670, B7492_19785, ARJ24652.1, ARJ25232.1
Mixed, incl. Penicillin and cephalosporin biosynthesis, and Protein of unknown function (DUF418): chiA1, sph, ARJ20418.1, ARJ20419.1, blaZ, ARJ21107.1, ARJ21108.1, ARJ21317.1, Vgb, blaCI, ARJ22260.1, ARJ22261.1, BlaZ, ARJ22327.1, cbp, ARJ22491.1, B7492_15635, B7492_15890, ARJ22711.1, ARJ22807.1, B7492_17670, B7492_19785, ARJ24652.1, ARJ25232.1
Mixed, incl. Glycosyl hydrolases family 18 (GH18) active site, and Phosphotransferase enzyme family: chiA1, sph, ARJ20418.1, ARJ20419.1, ARJ21107.1, ARJ21108.1, Vgb, ARJ22260.1, ARJ22261.1, ARJ22327.1, cbp, ARJ22491.1, B7492_15890, ARJ22711.1, B7492_17670, B7492_19785, ARJ25232.1
Mixed, incl. Glycosyl hydrolases family 18 (GH18) active site, and Cellulose/chitin-binding protein, N-terminal: chiA1, Vgb, ARJ22260.1, ARJ22261.1, ARJ22327.1, cbp, ARJ22491.1, B7492_15890, B7492_17670, B7492_19785, ARJ25232.1
Mixed, incl. NTF2-like domain superfamily, and Enoyl-(Acyl carrier protein) reductase: Vgb, ARJ22260.1, ARJ22261.1, ARJ22327.1, B7492_15890
Mixed, incl. D-arabinono-1,4-lactone oxidase , and Cell killing: sph, ARJ20418.1, ARJ20419.1, ARJ21107.1, ARJ21108.1, ARJ22711.1
Penicillin and cephalosporin biosynthesis, and Domain of unknown function DUF418: blaZ, ARJ21317.1, blaCI, BlaZ, B7492_15635, ARJ22807.1, ARJ24652.1
Mixed, incl. Glyoxalase-like domain, and Uridine kinase activity: ARJ22675.1, ARJ22676.1, ARJ22677.1, ARJ22678.1, ARJ22679.1
Mixed, incl. Fungalysin/Thermolysin Propeptide Motif, and Glycosyltransferase family 28 C-terminal domain: ARJ20185.1, npr, ARJ20410.1, plc, B7492_05600, ARJ20732.1, ina, ARJ21214.1, ARJ21792.1, ARJ21914.1, ARJ22213.1, B7492_14010, ARJ22287.1, ARJ22349.1, ARJ25137.1, ARJ22432.1, ARJ22433.1, ARJ22990.1, ARJ23525.1, nprB, ARJ24915.1, ARJ24916.1, ARJ24917.1, pepF-3
Mixed, incl. Fungalysin/Thermolysin Propeptide Motif, and Inositol phosphate metabolism: npr, ARJ20410.1, plc, ina, ARJ21914.1, ARJ22213.1, B7492_14010, ARJ22990.1, ARJ23525.1, ARJ24915.1, ARJ24916.1, ARJ24917.1, pepF-3
Inositol phosphate metabolism, and Peptidase M4: npr, plc, ina, ARJ22213.1, B7492_14010, ARJ23525.1, pepF-3
Mixed, incl. UDP-glycosyltransferase, MGT-like, and N-acetyltransferase: ARJ20185.1, B7492_05600, ARJ20732.1, ARJ21792.1, ARJ22287.1, ARJ22349.1, nprB
Mixed, incl. Enzyme inhibitor activity, and Endonuclease/exonuclease/phosphatase: ARJ20810.1, ARJ20811.1, ARJ20812.1, B7492_17465, ARJ22867.1, bsn
Mixed, incl. Beta-lactamase, and Alpha/beta hydrolase fold-1: B7492_00980, ARJ20175.1, ARJ20253.1, ARJ20563.1, ARJ20564.1, ARJ20630.1, B7492_05785, ARJ21638.1, ARJ25100.1, ARJ21695.1, ARJ21696.1, ARJ21697.1, ARJ21698.1, ARJ21933.1, ARJ22253.1, ARJ22335.1, ARJ22386.1, ARJ22396.1, ARJ22397.1, kynA, kynB, kynU, B7492_15730, ARJ22660.1, ARJ22661.1, ARJ22662.1, ARJ22663.1, ARJ22664.1, ARJ22665.1, ARJ22666.1, B7492_17215, ARJ22825.1, ARJ22826.1, ARJ22827.1, ARJ22828.1, ARJ22829.1, ARJ22830.1, B7492_17320, B7492_17335, ARJ22951.1, ARJ23036.1, ARJ23084.1, ARJ23343.1, spoVS-2, ARJ23345.1, ARJ23607.1, ARJ23609.1, ARJ23666.1, ARJ23667.1, ARJ23668.1, ARJ23936.1, ARJ23938.1, ARJ23939.1, ARJ24037.1, ARJ24126.1, rdh14, ARJ24353.1, ARJ24516.1, ARJ24548.1
Mixed, incl. Beta-lactamase, and Alpha/beta hydrolase fold-1: B7492_00980, ARJ20175.1, ARJ20253.1, ARJ20630.1, B7492_05785, ARJ21638.1, ARJ25100.1, ARJ21695.1, ARJ21696.1, ARJ21697.1, ARJ21698.1, ARJ21933.1, ARJ22253.1, ARJ22335.1, ARJ22386.1, ARJ22396.1, ARJ22397.1, kynA, kynB, kynU, B7492_15730, ARJ22660.1, ARJ22661.1, ARJ22662.1, ARJ22663.1, ARJ22664.1, ARJ22665.1, ARJ22666.1, ARJ22830.1, B7492_17320, B7492_17335, ARJ22951.1, ARJ23036.1, ARJ23084.1, ARJ23343.1, spoVS-2, ARJ23345.1, ARJ23607.1, ARJ23609.1, ARJ23666.1, ARJ23667.1, ARJ23668.1, ARJ23936.1, ARJ23938.1, ARJ23939.1, ARJ24037.1, ARJ24126.1, rdh14, ARJ24353.1, ARJ24516.1, ARJ24548.1
Mixed, incl. Beta-lactamase, and Amine catabolic process: B7492_00980, ARJ20175.1, ARJ20253.1, ARJ21933.1, ARJ22335.1, ARJ22396.1, ARJ22397.1, kynA, kynB, kynU, ARJ22660.1, ARJ22661.1, ARJ22662.1, ARJ22663.1, ARJ22664.1, ARJ22665.1, ARJ22666.1, ARJ22830.1, B7492_17320, B7492_17335, ARJ22951.1, ARJ23036.1, ARJ23084.1, ARJ23343.1, spoVS-2, ARJ23345.1, ARJ23607.1, ARJ23609.1, ARJ24037.1, ARJ24548.1
Mixed, incl. Beta-lactamase, and Galactose catabolic process: B7492_00980, ARJ20253.1, ARJ21933.1, ARJ22335.1, ARJ22660.1, ARJ22661.1, ARJ22662.1, ARJ22663.1, ARJ22664.1, ARJ22665.1, ARJ22666.1, ARJ22830.1, B7492_17320, B7492_17335, ARJ22951.1, ARJ23036.1, ARJ23084.1, ARJ23343.1, spoVS-2, ARJ23345.1, ARJ23607.1, ARJ23609.1, ARJ24037.1
Beta-lactamase-related, and Six-bladed beta-propeller, TolB-like: B7492_00980, ARJ20253.1, ARJ21933.1, ARJ22335.1, ARJ22830.1, B7492_17320, B7492_17335, ARJ22951.1, ARJ23036.1, ARJ23084.1, ARJ23607.1, ARJ23609.1, ARJ24037.1
